# Phenylalanine metabolism - Fulvivirga maritima
KEGG pathway fmm00360
Organism: Fulvivirga maritima (Prokaryotes > Bacteria > Bacteroidota > Fulvivirga)
Projected from a reference pathway through KEGG orthologs, so not all of it need apply to this organism.
Class: Metabolism > Amino acid metabolism

[Phenylacetate degradation, phenylaxetate => acetyl-CoA/succinyl-CoA (module M00878, partly present)]
1) Phenylacetic acid => Phenylacetyl-CoA. ATP + Phenylacetic acid + CoA <=> AMP + Diphosphate + Phenylacetyl-CoA (R02539, EC 6.2.1.30). Catalysed by phenylacetate-CoA ligase: LVD15_10690.
2) Phenylacetyl-CoA => 2-(1,2-Epoxy-1,2-dihydrophenyl)acetyl-CoA. Phenylacetyl-CoA + Oxygen + NADPH + H+ <=> 2-(1,2-Epoxy-1,2-dihydrophenyl)acetyl-CoA + H2O + NADP+ (R09838, EC 1.14.13.149). Catalysed by ring-1,2-phenylacetyl-CoA epoxidase subunit PaaA: paaA (LVD15_14625); ring-1,2-phenylacetyl-CoA epoxidase subunit PaaB: LVD15_14620; ring-1,2-phenylacetyl-CoA epoxidase subunit PaaC: paaC (LVD15_14615); ring-1,2-phenylacetyl-CoA epoxidase subunit PaaD: paaJ (LVD15_14610); ring-1,2-phenylacetyl-CoA epoxidase subunit PaaE: LVD15_14410.
3) 2-(1,2-Epoxy-1,2-dihydrophenyl)acetyl-CoA <=> 2-Oxepin-2(3H)-ylideneacetyl-CoA (R09837, EC 5.3.3.18). Catalysed by 2-(1,2-epoxy-1,2-dihydrophenyl)acetyl-CoA isomerase: LVD15_11165.
4) 2-Oxepin-2(3H)-ylideneacetyl-CoA => 3-Oxo-5,6-dehydrosuberyl-CoA semialdehyde. Reaction R09836. No gene is listed for this step.
5) 3-Oxo-5,6-dehydrosuberyl-CoA semialdehyde => 3-Oxo-5,6-dehydrosuberyl-CoA. Reaction R09820. No gene is listed for this step.
6) 3-Oxo-5,6-dehydrosuberyl-CoA => 5-Carboxy-2-pentenoyl-CoA. 3-Oxo-5,6-dehydrosuberyl-CoA + CoA <=> 5-Carboxy-2-pentenoyl-CoA + Acetyl-CoA (R09839, EC 2.3.1.223). Catalysed by 2-(1,2-epoxy-1,2-dihydrophenyl)acetyl-CoA isomerase: LVD15_11165.
7) 5-Carboxy-2-pentenoyl-CoA => (3S)-3-Hydroxyadipyl-CoA. 5-Carboxy-2-pentenoyl-CoA + H2O <=> (3S)-3-Hydroxyadipyl-CoA (R06942, EC 4.2.1.17). Catalysed by enoyl-CoA hydratase: LVD15_13070.
8) (3S)-3-Hydroxyadipyl-CoA => 3-Oxoadipyl-CoA. (3S)-3-Hydroxyadipyl-CoA + NAD+ <=> 3-Oxoadipyl-CoA + NADH + H+ (R06941, EC 1.1.1.157). Catalysed by 3-hydroxybutyryl-CoA dehydrogenase: LVD15_05330, LVD15_05815, LVD15_19930.
9) 3-Oxoadipyl-CoA => Succinyl-CoA. Reaction R00829. No gene is listed for this step.

[Further reactions]
Phenylpyruvate <=> L-Phenylalanine. L-Phenylalanine + 2-Oxoglutarate <=> Phenylpyruvate + L-Glutamate (R00694, EC 2.6.1.1, 2.6.1.9). Catalysed by aspartate aminotransferase: LVD15_10390; histidinol-phosphate aminotransferase: LVD15_10040, hisC (LVD15_25720).
D-Phenylalanine => Phenylpyruvate. D-Phenylalanine + H2O + Quinone <=> Phenylpyruvate + Ammonia + Hydroquinone (R01374, EC 1.4.5.1). Catalysed by D-amino-acid dehydrogenase: LVD15_23285.
Phenylpyruvate => 2-Hydroxyphenylacetate. Phenylpyruvate + Oxygen <=> 2-Hydroxyphenylacetate + CO2 (R01372, EC 1.13.11.27). Catalysed by 4-hydroxyphenylpyruvate dioxygenase: hppD (LVD15_16310).
L-Phenylalanine => 2-Phenylacetamide. L-Phenylalanine + Oxygen <=> 2-Phenylacetamide + CO2 (R00698, EC 1.11.1.21). Catalysed by catalase-peroxidase: katG (LVD15_21570).
L-Phenylalanine => L-Tyrosine. Tetrahydrobiopterin + L-Phenylalanine + Oxygen <=> Dihydrobiopterin + L-Tyrosine + H2O (R01795, EC 1.14.16.1). Catalysed by phenylalanine-4-hydroxylase: LVD15_25805.
Phenylethyl alcohol <=> Phenylacetaldehyde. Phenylethyl alcohol + NAD+ <=> Phenylacetaldehyde + NADH + H+ (R02611, EC 1.1.1.90). Catalysed by aryl-alcohol dehydrogenase: LVD15_21620.
